A KEGG organism pathway
Organism: Corynebacterium rhinophilum (Prokaryotes > Bacteria > Actinomycetota > Corynebacterium)
Projected from a reference pathway through KEGG orthologs, so not all of it need apply to this organism.
Only part of this genome's gene assignments is listed here.

Interactions and regulation (reference wiring, genes placed by orthology):
* Key: -> activation, -| inhibition, => induced expression, =| repressed expression, --- binding, -+- dissociation, ..> indirect effect, -/- lost interaction, ... state change.
* Orthophosphate is linked to the complex of pstB + pstA + pstC + pstS (relation type not given)
* Orthophosphoric monoester is linked to the complex of phnC + phnE + phnD (relation type not given)
* Lipopolysaccharide is linked to QP973_000715 [wzm] (relation type not given)
* Molybdate is linked to modA (relation type not given)
* alpha,alpha-Trehalose/Maltose is linked to QP973_002980 [thuF] (relation type not given)
* Glutathione is linked to QP973_002020 [gsiD] (relation type not given)
* Coelichelin/Fe-enterobactin is linked to the complex of QP973_002135 [fagD] + QP973_002140 [fepD] (relation type not given)
* Biotin is linked to QP973_007585 [bioN] (relation type not given)
* sn-Glycerol 3-phosphate is linked to QP973_003155 [ugpE] (relation type not given)

Genes:
* modA (QP973_005250): molybdate transport system substrate-binding protein [K02020]
* pstB (QP973_010200): phosphate ABC transporter ATP-binding protein PstB [K02036; EC 7.3.2.1]
* pstC (QP973_010210): phosphate transport system permease protein [K02037]
* pstA (QP973_010205): phosphate transport system permease protein [K02038]
* pstS (QP973_010215): phosphate transport system substrate-binding protein [K02040]
* phnC (QP973_004775): phosphonate transport system ATP-binding protein [K02041; EC 7.3.2.2]
* phnE (QP973_004765): phosphonate transport system permease protein [K02042]
* phnE (QP973_004770): phosphonate transport system permease protein [K02042]
* phnD (QP973_004780): phosphonate transport system substrate-binding protein [K02044]
* QP973_003155: carbohydrate ABC transporter permease [K05815]
* QP973_000715: ABC transporter permease [K09690]
* ftsX (QP973_003595): cell division transport system permease protein [K09811]
* ftsE (QP973_003590): cell division transport system ATP-binding protein [K09812]
* QP973_002980: carbohydrate ABC transporter permease [K10237]
* QP973_002020: ABC transporter permease [K13891]
* QP973_007585: energy-coupling factor transporter transmembrane component T family protein [K16783]
* QP973_004345: hypothetical protein [K20491]
* QP973_002140: FecCD family ABC transporter permease [K23186]
* QP973_002135: ABC transporter substrate-binding protein [K25286]

The pathway described above: ABC transporters - Corynebacterium rhinophilum
KEGG pathway crhn02010
Class: Environmental Information Processing > Membrane transport

The ATP-binding cassette (ABC) transporters form one of the largest known protein families, and are widespread in bacteria, archaea, and eukaryotes. They couple ATP hydrolysis to active transport of a wide variety of substrates such as ions, sugars, lipids, sterols, peptides, proteins, and drugs. The structure of a prokaryotic ABC transporter usually consists of three components; typically two integral membrane proteins each having six transmembrane segments, two peripheral proteins that bind and hydrolyze ATP, and a periplasmic (or lipoprotein) substrate-binding protein. Many of the genes for the three components form operons as in fact observed in many bacterial and archaeal genomes. On the other hand, in a typical eukaryotic ABC transporter, the membrane spanning protein and the ATP-binding protein are fused, forming a multi-domain protein with the membrane-spanning domain (MSD) and the nucleotide-binding domain (NBD).
